Organism: Solilutibacter oculi. Proteins placed by automatic annotation (unreviewed entries).

Sub-pathway: D-glyceraldehyde 3-phosphate and glycerone phosphate from D-glucose
Step 2 of 4: glucose-6-phosphate isomerase (EC 5.3.1.9). Genes: pgi (DCD74_03175, A0A344J463)
  alpha-D-glucose 6-phosphate = beta-D-fructose 6-phosphate [RHEA:11816]
Step 3 of 4: diphosphate--fructose-6-phosphate 1-phosphotransferase (EC 2.7.1.90). Genes: pfp (DCD74_12410, A0A344J8K5)
  beta-D-fructose 6-phosphate + diphosphate = beta-D-fructose 1,6-bisphosphate + phosphate + H(+) [RHEA:13613]
Step 4 of 4: fructose-bisphosphate aldolase (EC 4.1.2.13). Genes: DCD74_00390 (A0A344J2U3)
  beta-D-fructose 1,6-bisphosphate = D-glyceraldehyde 3-phosphate + dihydroxyacetone phosphate [RHEA:14729]

Sub-pathway: D-glyceraldehyde 3-phosphate from glycerone phosphate
Step 1 of 1: triose-phosphate isomerase (EC 5.3.1.1). Genes: tpiA (DCD74_03360, A0A344J8T0)
  D-glyceraldehyde 3-phosphate = dihydroxyacetone phosphate [RHEA:18585]

Sub-pathway: pyruvate from D-glyceraldehyde 3-phosphate
Step 2 of 5: phosphoglycerate kinase (EC 2.7.2.3). Genes: pgk (DCD74_00375, A0A344J2U0)
  (2R)-3-phosphoglycerate + ATP = (2R)-3-phospho-glyceroyl phosphate + ADP [RHEA:14801]
Step 4 of 5: phosphopyruvate hydratase (EC 4.2.1.11). Genes: eno (DCD74_05960, A0A344J5I8)
  (2R)-2-phosphoglycerate = phosphoenolpyruvate + H2O [RHEA:10164]
Step 5 of 5: pyruvate kinase (EC 2.7.1.40). Genes: pyk (DCD74_00385, A0A344J2U2)
  pyruvate + ATP = phosphoenolpyruvate + ADP + H(+) [RHEA:18157]

Pathway: glycolysis (carbohydrate degradation) in Solilutibacter oculi.
